Methylglyoxal degradation in Xenorhabdus stockiae

Class: Secondary metabolite metabolism. Proteins placed by automatic annotation (unreviewed entries).

Sub-pathway: (R)-lactate from methylglyoxal
Step 1 of 2: lactoylglutathione lyase (EC 4.4.1.5). Genes: Xsto_00687 (A0A2D0KUF8)
  (R)-S-lactoylglutathione = methylglyoxal + glutathione [RHEA:19069]
Step 2 of 2: hydroxyacylglutathione hydrolase (EC 3.1.2.6). Genes: gloB (Xsto_02512, A0A2D0KN88)
  an S-(2-hydroxyacyl)glutathione + H2O = a 2-hydroxy carboxylate + glutathione + H(+) [RHEA:21864]
